A KEGG organism pathway
Organism: Lotus japonicus (Eukaryotes > Plants > Eudicots > Pea family)
Genes are placed on KEGG's reference pathway by orthology. The organism may not use every step.

## Reactions
L-Serine <=> D-Serine (R00589, EC 5.1.1.18). Catalysed by serine racemase: Lj0g3v0226429.1, Lj0g3v0226429.2, Lj0g3v0353159.1, Lj4g3v2951170.1, Lj4g3v2951170.2.
D-Cysteine => Pyruvate. D-Cysteine + H2O <=> Hydrogen sulfide + Ammonia + Pyruvate (R01874, EC 4.4.1.15). Catalysed by D-cysteine desulfhydrase: Lj0g3v0135949.2, Lj0g3v0216909.1, Lj0g3v0135949.1.
LL-2,6-Diaminoheptanedioate <=> meso-2,6-Diaminoheptanedioate (R02735, EC 5.1.1.7). Catalysed by diaminopimelate epimerase: Lj1g3v3704970.1, Lj1g3v4565030.1.
meso-2,6-Diaminoheptanedioate => L-Lysine. meso-2,6-Diaminoheptanedioate <=> L-Lysine + CO2 (R00451, EC 4.1.1.20). Catalysed by diaminopimelate decarboxylase: Lj1g3v4580610.1, Lj1g3v4580610.2, Lj1g3v4580610.3.

This pathway is D-Amino acid metabolism - Lotus japonicus.
KEGG pathway lja00470
Class: Metabolism > Metabolism of other amino acids
